# Bladder cancer - Piliocolobus tephrosceles (Ugandan red Colobus)
KEGG pathway pteh05219
Organism: Piliocolobus tephrosceles (Ugandan red Colobus) (Eukaryotes > Animals > Mammals > Primates)
Genes are placed on KEGG's reference pathway by orthology. The organism may not use every step.
Class: Human Diseases > Cancer: specific types

[Interactions and regulation (reference wiring, genes placed by orthology)]
- FGFR3 acts indirectly on KRAS/NRAS.
- KRAS/NRAS activates BRAF/RAF1/ARAF.
- BRAF/RAF1/ARAF activates MAP2K1/MAP2K2 by phosphorylation.
- MAP2K1/MAP2K2 activates MAPK3/MAPK1 by phosphorylation.
- MAPK3/MAPK1 activates RPS6KA5 by phosphorylation.
- RASSF1 has lost its interaction with KRAS/NRAS.
- DAPK2/DAPK3/DAPK1 has lost its interaction with MAPK3/MAPK1.
- MDM2 inhibits TP53.
- CDKN1A has lost its interaction with the complex of CDK4 + CCND1.
- The complex of CDK4 + CCND1 phosphorylates RB1.
- E2F1/E2F2/E2F3 dissociates from RB1.
- EGF activates ERBB2 and EGFR.

[Genes]
- TYMP (111548875): thymidine phosphorylase [K00758; EC 2.4.2.4]
- MMP1 (111540071): interstitial collagenase isoform X1 [K01388; EC 3.4.24.7]
- MMP2 (111541252): 72 kDa type IV collagenase isoform X1 [K01398; EC 3.4.24.24]
- MMP9 (111530012): matrix metalloproteinase-9 [K01403; EC 3.4.24.35]
- CDK4 (111541790): cyclin-dependent kinase 4 [K02089; EC 2.7.11.22]
- EGF (111547933): pro-epidermal growth factor [K04357]
- EGFR (111555709): epidermal growth factor receptor isoform X1 [K04361; EC 2.7.10.1]
- BRAF (111521522): serine/threonine-protein kinase B-raf isoform X1 [K04365; EC 2.7.11.1]
- RAF1 (111546904): RAF proto-oncogene serine/threonine-protein kinase isoform X1 [K04366; EC 2.7.11.1]
- MAP2K1 (111548354): dual specificity mitogen-activated protein kinase kinase 1 [K04368; EC 2.7.12.2]
- MAP2K2 (111521954): dual specificity mitogen-activated protein kinase kinase 2 [K04369; EC 2.7.12.2]
- MAPK3 (111525729): mitogen-activated protein kinase 3 isoform X1 [K04371; EC 2.7.11.24]
- MAPK1 (111530673): mitogen-activated protein kinase 1 [K04371; EC 2.7.11.24]
- MYC (111550563): myc proto-oncogene protein [K04377]
- RPS6KA5 (111538215): ribosomal protein S6 kinase alpha-5 isoform X1 [K04445; EC 2.7.11.1]
- TP53 (111527100): cellular tumor antigen p53 isoform X1 [K04451]
- CCND1 (111522272): G1/S-specific cyclin-D1 [K04503]
- ERBB2 (111537465): receptor tyrosine-protein kinase erbB-2 [K05083; EC 2.7.10.1]
- FGFR3 (111539069): fibroblast growth factor receptor 3 isoform X1 [K05094; EC 2.7.10.1]
- VEGFA (111543089): vascular endothelial growth factor A isoform X1 [K05448]
- CDH1 (111541390): cadherin-1 isoform X1 [K05689]
- SRC (111553268): proto-oncogene tyrosine-protein kinase Src [K05704; EC 2.7.10.2]
- RB1 (111523077): retinoblastoma-associated protein [K06618]
- E2F3 (111541114): transcription factor E2F3 isoform X1 [K06620]
- CDKN1A (111542983): cyclin-dependent kinase inhibitor 1 [K06625]
- MDM2 (111528609): E3 ubiquitin-protein ligase Mdm2 isoform X1 [K06643; EC 2.3.2.27]
- KRAS (111540622): GTPase KRas isoform X1 [K07827]
- NRAS (111549619): GTPase NRas [K07828]
- 111528287: proheparin-binding EGF-like growth factor [K08523]
- 113224858: proheparin-binding EGF-like growth factor [K08523]
- DAPK2 (111521741): death-associated protein kinase 2 isoform X1 [K08803; EC 2.7.11.1]
- DAPK3 (111521987): death-associated protein kinase 3 [K08803; EC 2.7.11.1]
- DAPK1 (111554160): death-associated protein kinase 1 isoform X1 [K08803; EC 2.7.11.1]
- ARAF (111536410): serine/threonine-protein kinase A-Raf isoform X1 [K08845; EC 2.7.11.1]
- E2F2 (111547703): transcription factor E2F2 isoform X1 [K09389]
- RASSF1 (111555395): Ras association domain-containing protein 1 [K09850]
- CXCL8 (111531283): interleukin-8 [K10030]
- THBS1 (111524230): thrombospondin-1 [K16857]
- E2F1 (111548151): transcription factor E2F1 [K17454]
- 111549161: uroplakin-3a [K19520]
